# Nitrogen metabolism - Chryseobacterium suipulveris
KEGG pathway csup00910
Organism: Chryseobacterium suipulveris (Prokaryotes > Bacteria > Bacteroidota > Chryseobacterium)
The steps and any description are KEGG's general ones. This genome's genes are matched to them by orthology.
Only part of this genome's gene assignments is listed here.
Class: Metabolism > Energy metabolism

## Denitrification, nitrate => nitrogen (module M00529, partly present)
1) Nitrate <=> Nitrite. Reaction R00798.
2) Nitrite => Nitric oxide. Nitric oxide + H2O + Ferricytochrome c <=> Nitrite + Ferrocytochrome c + H+ (R00783, EC 1.7.2.1). Catalysed by nitrite reductase (NO-forming): nirK (MTP09_03035). Alternatively: Nitric oxide + H2O + Oxidized azurin <=> Nitrite + Reduced azurin + H+ (R00785, EC 1.7.2.1). Catalysed by nitrite reductase (NO-forming): nirK.
3) Nitric oxide => Nitrous oxide. Reaction R00294.
4) Nitrous oxide => Nitrogen. Nitrogen + 2 Ferricytochrome c + H2O <=> Nitrous oxide + 2 Ferrocytochrome c + 2 H+ (R02804, EC 1.7.2.4). Catalysed by nitrous-oxide reductase: nosZ (MTP09_11070).

## Further reactions
  Ammonia => L-Glutamine. ATP + L-Glutamate + Ammonia <=> ADP + Orthophosphate + L-Glutamine (R00253, EC 6.3.1.2). Catalysed by glutamine synthetase: MTP09_00825.
  L-Glutamate <=> Ammonia. L-Glutamate + NADP+ + H2O <=> 2-Oxoglutarate + Ammonia + NADPH + H+ (R00248, EC 1.4.1.4). Catalysed by glutamate dehydrogenase (NADP+): gdhA (MTP09_14330).
  CO2 => HCO3-. HCO3- + H+ <=> CO2 + H2O (R10092, EC 4.2.1.1). Catalysed by carbonic anhydrase: MTP09_01535, MTP09_01550.
